Amino acid metabolism > biosynthesis > aspartate family > aspartate-derived amino acids > isoleucine > acetolactate synthase complex > regulatory subunit
Salvia bowleyana, MapMan bin assignment (PLAZA 5.0)

Identifier: 4.1.2.2.8.3.2
Parent bin: Amino acid metabolism > biosynthesis > aspartate family > aspartate-derived amino acids > isoleucine > acetolactate synthase complex

Genes assigned to this bin (1):
- SalBow3G0277
